# Cobalamin transport and metabolism - Bacteroides eggerthii
KEGG pathway beg04980
Organism: Bacteroides eggerthii (Prokaryotes > Bacteria > Bacteroidota > Bacteroides)
Projected from a reference pathway through KEGG orthologs, so not all of it need apply to this organism.
Class: Organismal Systems > Digestive system

[Interactions and regulation (reference wiring, genes placed by orthology)]
* cobO activates Cob(II)alamin by binding.
* Cobamide coenzyme activates mutB/INE88_01075 [MUT].
* Cobamide coenzyme binds INE88_02558 [MMAA].
* INE88_02558 [MMAA] binds mutB/INE88_01075 [MUT].

[Genes]
* cobO (INE88_02027): Cobalamin adenosyltransferase [K00798; EC 2.5.1.17]
* INE88_02558: putative GTPase [K07588; EC 3.6.5.-]
* mutB (INE88_01074): Methylmalonyl-CoA mutase large subunit [K01847; EC 5.4.99.2]
* INE88_01075: Methylmalonyl-CoA mutase [K01847; EC 5.4.99.2]
* metH_2 (INE88_00565): Methionine synthase [K00548; EC 2.1.1.13]
